EMBL GEMs Pseudomonas resinovorans NBRC 106553, a genome-scale metabolic model of Pseudomonas resinovorans NBRC 106553: subsystems with one or two reactions
The model file names no subsystems; reactions are grouped by the subsystem or pathway that their identifiers have in BiGG, VMH, KEGG or MetaCyc, so a group may be only a fragment of its pathway.

Benzoate degradation
- CoA + 3-Oxoadipyl-CoA -> Acetyl-CoA + Succinyl-CoA in the cytosol. 3-oxoadipyl-CoA thiolase (EC 2.3.1.174), encoded by WP_016491280.1 or WP_016492529.1 or WP_016493144.1 or WP_016493353.1 or WP_016494757.1.

Urea cycle and metabolism of amino groups
- 4-Aminobutanal + H2O + NADP+ -> 4-Aminobutanoate + 2 H+ + NADPH in the cytosol. 4-Aminobutyraldehyde:NAD+ oxidoreductase (EC 1.2.1.3), encoded by WP_016492582.1 or WP_016494356.1.

Aminosugars metabolism
- N-Acetyl-D-glucosamine 6-phosphate <-> N-Acetyl-D-glucosamine 1-phosphate in the cytosol. Phosphoacetylglucosamine mutase (EC 5.4.2.3), no gene assigned.

Propanoate metabolism
- ATP + CoA + Propionate (n-C3:0) -> AMP + Propanoyl-CoA + Diphosphate in the cytosol. Acetyl-CoA synthase (propionate) (EC 6.2.1.17), encoded by WP_016492227.1.
- CoA + NAD+ + (S)-Methylmalonate semialdehyde -> CO2 + NADH + Propanoyl-CoA in the cytosol. (S)-Methylmalonate semialdehyde:NAD+ oxidoreductase (CoA-propanoylating) (EC 1.2.1.27), encoded by WP_016492226.1 or WP_016494884.1.

Nucleotides and nucleic acids
- ATP + Deoxycytidine -> ADP + DCMP + H+ in the cytosol. Deoxycytidine kinase (EC 2.7.1.145, 2.7.1.213, 2.7.1.74), no gene assigned.
- 2 H2O + O2 + Urate -> Allantoin + CO2 + Hydrogen peroxide in the cytosol. Uricase (EC 1.7.3.3), encoded by WP_016491856.1 or WP_041770604.1.

IMP Biosynthesis
- 5-amino-1-(5-phospho-D-ribosyl)imidazole + CO2 <-> 5-amino-1-(5-phospho-D-ribosyl)imidazole-4-carboxylate + H+ in the cytosol. Phosphoribosylaminoimidazole carboxylase (EC 4.1.1.21), encoded by WP_016495434.1 and WP_016495435.1.

Glycerolipid metabolism
- D-Glyceraldehyde + H+ + NADPH -> Glycerol + NADP+ in the cytosol. Alcohol dehydrogenase  glycerol  NADP (EC 1.1.1.72), encoded by WP_016490990.1 or WP_016494244.1.
- D-Glyceraldehyde + H2O + NAD+ -> (R)-Glycerate + 2 H+ + NADH in the cytosol. D-Glyceraldehyde dehydrogenase (EC 1.2.1.3), encoded by WP_016492582.1 or WP_016494205.1 or WP_016494356.1.

Redox Metabolism
- Formaldehyde + H2O + NAD+ -> Formate + 2 H+ + NADH in the cytosol. Aldehyde dehydrogenase  formaldehyde  NAD (EC 1.2.1.46), encoded by WP_016492861.1 or WP_016494205.1.
- Formyl-CoA + H2O -> CoA + Formate + H+ in the cytosol. Formyl coa hydrolase (EC 3.1.2.10), encoded by WP_016492736.1.

Ubiquinone Biosynthesis
- 2-Demethylmenaquinone 8 + S-Adenosyl-L-methionine + H+ -> S-Adenosyl-L-homocysteine + Menaquinol 8 in the cytosol. S-adenosylmethione:2-demthylmenaquinone methyltransferase (menaquinone 8), encoded by WP_016492563.1.

Alternate Carbon and Nitrogen source, Amines and Polyamines Metabolism
- Betaine aldehyde + H2O + NADP+ -> Glycine betaine + 2 H+ + NADPH in the cytosol. Betaine-aldehyde dehydrogenase (EC 1.2.1.8), encoded by WP_016490337.1 or WP_016490788.1.
- H2O + Choline sulfate -> Choline + H+ + Sulfate in the cytosol. CHOLINE-SULFATASE-RXN (EC 3.1.6.6), encoded by WP_016489973.1.

Aromatic Compound degradation
- CoA + 4 H+ + O-Succinylbenzoyl-CoA <-> Succinyl-CoA + Benzoyl-CoA in the cytosol. Benzoylsuccinyl-CoA thiolase, no gene assigned.
- 4 H+ + Succinyl-CoA + Benzoate <-> Succinate + Benzoyl-CoA in the cytosol. Succinyl:benzoate CoA transferase, no gene assigned.

Butanoate metabolism
- NAD+ + R R 2 3 Butanediol <-> H+ + NADH + R Acetoin in the cytosol. R R  butanediol dehydrogenase (EC 1.1.1.4), encoded by WP_041770265.1.
- CO2 + H2O <-> H+ + Bicarbonate in the cytosol. HCO3 equilibration reaction (EC 4.2.1.1), encoded by WP_016491988.1 or WP_016494707.1 (can also be spontaneous).

Cellulose Metabolism
- Phosphate + Cellobiose <-> D-Glucose 1-phosphate + D-Glucose in the cytosol. Cellobiose phosphorylase (EC 2.4.1.20), encoded by WP_016490676.1.

Other Amino Acid Metabolism
- Choline + NAD+ -> Betaine aldehyde + H+ + NADH in the cytosol. Choline dehydrogenase (EC 1.1.1.1), encoded by WP_016490336.1 or WP_016495262.1.
- D-Alanine + H2O + O2 -> Hydrogen peroxide + Ammonium + Pyruvate in the cytosol. D amino acid oxidase (EC 1.4.3.3), encoded by WP_016490875.1.

Other function
- Choline + FAD -> Betaine aldehyde + FADH2 in the cytosol. Choline dehydrogenase  FAD dependent (EC 1.1.99.1), encoded by WP_016492312.1.

Transport, ABC system
- ATP [cytosol] + H2O [cytosol] + Choline sulfate [periplasm] -> ADP [cytosol] + H+ [cytosol] + Phosphate [cytosol] + Choline sulfate [cytosol]. Choline sulfate ABC transporter, encoded by WP_016489971.1 and WP_081663883.1.

Nucleotide Metabolism
- ATP + Ammonium + UTP -> ADP + CTP + 2 H+ + Phosphate in the cytosol. CTP synthase  NH3 (EC 6.3.4.2), encoded by WP_016494012.1.

Phenylacetyl-CoA pathway
- CoA + 2 H2O + 1,2-Dihydroxy-1,2-dihydrophenylacetyl-CoA -> (3S)-3-Hydroxyadipyl-CoA + Acetyl-CoA + H+ + H2 in the cytosol. 1,2-Dihydroxy-1,2-dihydrophenylacetyl-CoA Hydratase/Isomerase/Ketothiolase complex, encoded by (WP_016491280.1 and WP_016493904.1 and WP_016494032.1) or (WP_016493141.1 and WP_016493144.1 and WP_016493156.1).

Pyrimidine catabolism
- 5,6-dihydrouracil + H2O -> H+ + N-Carbamoyl-beta-alanine in the cytosol. Dihydropyrimidinase (5,6-dihydrouracil) (EC 3.5.2.2), no gene assigned.
- 2 H+ + H2O + N-Carbamoyl-beta-alanine -> Beta-Alanine + CO2 + Ammonium in the cytosol. B-ureidopropionase (EC 3.5.1.6), encoded by WP_016492365.1.

Tetrahydrobiopterin
- H+ + NADH + 6,7-Dihydrobiopterin -> NAD+ + Tetrahydrobiopterin in the cytosol. 6,7-dihydropteridine reductase (EC 1.5.1.34), no gene assigned.

Methane metabolism
- Formate + NAD+ -> CO2 + NADH in the cytosol. Formate dehydrogenase (EC 1.2.1.2), encoded by (WP_016495255.1 and WP_016495256.1) or (WP_016494928.1 and WP_016494929.1 and WP_016494930.1) or (WP_016490356.1 and WP_016490357.1 and WP_016490358.1 and WP_041770493.1).

Wood Ljungadhl Pathway
- CO2 + H+ + Ferredoxin (reduced form 4:2) -> Formate + Ferredoxin (oxidized form 4:2) in the cytosol. Formate Dehydrogenase(Ferredoxin dependent), encoded by WP_016494190.1.

Energy Metabolism
- 2 Fe3+ [extracellular space] + Ubiquinol [cytosol] -> 2 Fe2+ [extracellular space] + 2 H+ [extracellular space] + Ubiquinone [cytosol]. Quinon:iron(III) oxidoreductase, no gene assigned.
- FADH2 + Ubiquinone -> FAD + Ubiquinol in the cytosol. Succinate dehydrogenase cytochrome b, encoded by WP_016493778.1.

Photosynthesis
- H+ + NADP+ + 2 Reduced ferredoxin <-> NADPH + 2 Oxidized ferredoxin in the cytosol. Ferredoxin---NADP+ reductase (EC 1.18.1.2), no gene assigned.
- H+ + NADPH + 0.5 O2 -> H2O + NADP+ in the cytosol. Mehler reaction (EC 1.6.3.2), encoded by WP_016492640.1.

Galactose metabolism
- H2O + Tryptophanyl-beta-D-glucuronide -> D-Glucuronate + H+ + L-Tryptophan in the cytosol. Beta-glucuronidase (tryptophanyl), no gene assigned.
- L-Tryptophan + UDP-D-glucuronate <-> UDP + Tryptophanyl-beta-D-glucuronide in the cytosol. Glucuronosyltransferase (tryptophanyl), no gene assigned.

Calvin cycle/Pentose phosphate pathway
- (R)-S-Lactoylglutathione <-> Reduced glutathione + Methylglyoxal in the cytosol. Glyoxalase I; Ni-dependent (EC 4.4.1.5), encoded by WP_016494181.1.

Glutathione metabolism
- 2 Reduced glutathione + Hydrogen peroxide -> Oxidized glutathione + 2 H2O in the cytosol. Glutathione peridoxase (EC 1.11.1.9), encoded by WP_016491765.1 or WP_016493214.1 or WP_016494634.1.

Terpenoid backbone biosynthesis
- Hydroxymethylglutaryl CoA -> Acetoacetate + Acetyl-CoA in the cytosol. Hydroxymethylglutaryl-CoA lyase (EC 4.1.3.4), encoded by WP_016493350.1.

Channel-type facilitator
- Potassium [cytosol] + H+ [extracellular space] -> H+ [cytosol] + Potassium [extracellular space]. Potassium transport out via proton antiport, encoded by WP_016491538.1 or WP_016491539.1 or WP_016491540.1 or WP_016491542.1.

Polyprenyl Metabolism
- 2-C-methyl-D-erythritol 2,4-cyclodiphosphate + H+ -> 1-hydroxy-2-methyl-2-(E)-butenyl 4-diphosphate + H2O in the cytosol. 2C-methyl-D-erythritol 2,4 cyclodiphosphate dehydratase, encoded by WP_016491079.1.

Other
- H+ + Ammonia <-> Ammonium in the cytosol. Ammomnium proton dissociation, spontaneous (no gene).

Biomass and maintenance functions
- ATP + H2O -> ADP + H+ + Phosphate in the cytosol. Nucleoside-triphosphatase (ATP) (EC 3.6.4.9), encoded by WP_016494778.1 or WP_016494787.1 or WP_016495048.1.
- ATP + H2O -> ADP + H+ + Phosphate in the cytosol. ATP maintenance requirement (EC 3.6.1.15, 3.6.1.3, 3.6.1.5), spontaneous (no gene).

Nitrite metabolism
- Nitrate + Reduced thioredoxin -> H2O + Nitrite + Oxidized thioredoxin in the cytosol. NTRARz, encoded by WP_016494186.1.

Aromatic Acid Breakdown
- Phenylacetic acid [extracellular space] <-> Phenylacetic acid [periplasm]. Phenylacetic acid transport via outer membrane porin, encoded by WP_016491571.1.

Gluconeogenesis
- H+ + Pyruvate + Lipoamide -> CO2 + S-Acetyldihydrolipoamide in the cytosol. Pyruvate dehydrogenase (lipoamide) (EC 1.2.4.1), encoded by WP_016495098.1.
- CoA + S-Acetyldihydrolipoamide <-> Acetyl-CoA + Dihydrolipoamide in the cytosol. Pyruvate dehydrogenase (dihydrolipoamide) reversible (EC 2.3.1.12), encoded by WP_016495099.1.

Phenylalanine metabolism
- H2 + O2 + Phenylacetyl-CoA -> 1,2-Dihydroxy-1,2-dihydrophenylacetyl-CoA in the cytosol. Phenylacetyl-CoA oxygenase/reductase, encoded by WP_016493149.1 and WP_016493150.1 and WP_016493151.1 and WP_016493152.1 and WP_016493153.1.

Homogentisate Pathway
- O2 + L-Phenylalanine + Tetrahydrobiopterin -> H2O + L-Tyrosine + 6,7-Dihydrobiopterin in the cytosol. L-Phenylalanine,tetrahydrobiopterin:oxygen oxidoreductase (4-hydroxylating) Phenylalanine, tyrosine and tryptophan biosynthesis EC:1.14.16.1, encoded by WP_016491592.1.

Respiration
- ATP + Diphosphate -> ADP + Inorganic triphosphate in the cytosol. Polyphosphate kinase, encoded by WP_016491251.1 or WP_016495313.1.
- ATP + Phosphate -> ADP + Diphosphate in the cytosol. Polyphosphate kinase, encoded by WP_016491251.1.

Nucleotides
- ATP + H+ + Sulfate -> Adenosine 5'-phosphosulfate + Diphosphate in the cytosol. Sulfate adenylyltransferase (EC 2.7.7.4), encoded by WP_016490982.1 and WP_016490983.1.

Fructose and mannose metabolism
- NAD+ + D-Sorbitol -> D-Fructose + H+ + NADH in the cytosol. D sorbitol dehydrogenase  D fructose producing (EC 1.1.1.15), encoded by WP_016492485.1 or WP_041770265.1.

Secondary transporters
- H+ [extracellular space] + D-Sorbitol [extracellular space] -> H+ [cytosol] + D-Sorbitol [cytosol]. D sorbitol transport in via proton symport, no gene assigned.

SUCC transport
- ATP [cytosol] + H2O [cytosol] + Succinate [extracellular space] -> ADP [cytosol] + H+ [cytosol] + Phosphate [cytosol] + Succinate [cytosol]. Succinate transport via ABC system, encoded by WP_016490561.1.

Lipopolysaccharide biosynthesis
- DTDP-L-rhamnose + NADP+ <-> DTDP-4-dehydro-6-deoxy-L-mannose + H+ + NADPH in the cytosol. DTDP-4-dehydrorhamnose reductase (EC 1.1.1.133), encoded by WP_041770118.1.

Cofactor and Prosthetic Group Metabolism
- Hydrogen peroxide + Reduced thioredoxin -> 2 H2O + Oxidized thioredoxin in the cytosol. Hydrogen peroxide reductase (thioredoxin) (EC 1.11.1.16), encoded by (WP_016490603.1 and WP_016494273.1) or (WP_016494273.1 and WP_016495311.1).

Thiamine metabolism
- H2O + Thiamin -> 4-Amino-5-hydroxymethyl-2-methylpyrimidine + 4-Methyl-5-(2-hydroxyethyl)-thiazole + H+ in the cytosol. Thiaminase (EC 3.5.99.2), encoded by WP_016491723.1.

Tryptophan metabolism
- 2-Oxoglutarate + L-Tryptophan <-> L-Glutamate + Indolepyruvate in the cytosol. Tryptophan transaminase (EC 2.6.1.27), encoded by WP_016490329.1 or WP_016492644.1 or WP_016493641.1.

UREA CYCLE
- 2 H+ + H2O + Urea -> CO2 + 2 Ammonium in the cytosol. Urease (EC 3.5.1.5), encoded by (WP_016494973.1 and WP_016494975.1 and WP_016494976.1) or (WP_016494972.1 and WP_016494973.1 and WP_016494975.1 and WP_016494976.1 and WP_016494991.1 and WP_016494992.1 and WP_016494993.1).